Pathway: Biosynthesis of unsaturated fatty acids - Branchiostoma floridae (Florida lancelet)
KEGG pathway bfo01040
Organism: Branchiostoma floridae (Florida lancelet) (Eukaryotes > Animals > other Chordates > Cephalochordates)
Genes are placed on KEGG's reference pathway by orthology. The organism may not use every step.
Class: Metabolism > Lipid metabolism

[beta-Oxidation, peroxisome, VLCFA (module M00861, complete in this genome)]
1) (6Z,9Z,12Z,15Z,18Z,21Z)-Tetracosahexaenoyl-CoA => (2E,6Z,9Z,12Z,15Z,18Z,21Z)-Tetracosaheptaenoyl-CoA. (6Z,9Z,12Z,15Z,18Z,21Z)-Tetracosahexaenoyl-CoA + Oxygen <=> (2E,6Z,9Z,12Z,15Z,18Z,21Z)-Tetracosaheptaenoyl-CoA + Hydrogen peroxide (R07934, EC 1.3.3.6). Catalysed by acyl-CoA oxidase: 118404016, 118404017, 118404019, 118405022, 118408839, 118408935, 118425694, 118422253, 118422279.
2) (2E,6Z,9Z,12Z,15Z,18Z,21Z)-Tetracosaheptaenoyl-CoA => (3R,6Z,9Z,12Z,15Z,18Z,21Z)-3-Hydroxytetracosahexaenoyl-CoA. (3R,6Z,9Z,12Z,15Z,18Z,21Z)-3-Hydroxytetracosahexaenoyl-CoA <=> (2E,6Z,9Z,12Z,15Z,18Z,21Z)-Tetracosaheptaenoyl-CoA + H2O (R07935, EC 4.2.1.119). Catalysed by (3R)-3-hydroxyacyl-CoA dehydrogenase / 3a,7a,12a-trihydroxy-5b-cholest-24-enoyl-CoA hydratase / enoyl-CoA hydratase 2: 118409354.
3) (3R,6Z,9Z,12Z,15Z,18Z,21Z)-3-Hydroxytetracosahexaenoyl-CoA => (6Z,9Z,12Z,15Z,18Z,21Z)-3-Oxotetracosahexaenoyl-CoA. (3R,6Z,9Z,12Z,15Z,18Z,21Z)-3-Hydroxytetracosahexaenoyl-CoA + NAD+ <=> (6Z,9Z,12Z,15Z,18Z,21Z)-3-Oxotetracosahexaenoyl-CoA + NADH + H+ (R07936, EC 1.1.1.-). Catalysed by (3R)-3-hydroxyacyl-CoA dehydrogenase / 3a,7a,12a-trihydroxy-5b-cholest-24-enoyl-CoA hydratase / enoyl-CoA hydratase 2: 118409354.
4) (6Z,9Z,12Z,15Z,18Z,21Z)-3-Oxotetracosahexaenoyl-CoA => (4Z,7Z,10Z,13Z,16Z,19Z)-Docosahexaenoyl-CoA. (4Z,7Z,10Z,13Z,16Z,19Z)-Docosahexaenoyl-CoA + Acetyl-CoA <=> CoA + (6Z,9Z,12Z,15Z,18Z,21Z)-3-Oxotetracosahexaenoyl-CoA (R07937, EC 2.3.1.16, 2.3.1.176). Catalysed by acetyl-CoA acyltransferase 1: 118424439; sterol carrier protein 2: 118431877.
5) New starting compound: (6Z,9Z,12Z,15Z,18Z)-Tetracosapentaenoyl-CoA => (2E,6Z,9Z,12Z,15Z,18Z)-Tetracosahexaenoyl-CoA. (6Z,9Z,12Z,15Z,18Z)-Tetracosapentaenoyl-CoA + Oxygen <=> (2E,6Z,9Z,12Z,15Z,18Z)-Tetracosahexaenoyl-CoA + Hydrogen peroxide (R07950, EC 1.3.3.6). Catalysed by acyl-CoA oxidase: 118404016, 118404017, 118404019, 118405022, 118408839, 118408935, 118425694, 118422253, 118422279.
6) (2E,6Z,9Z,12Z,15Z,18Z)-Tetracosahexaenoyl-CoA => (3R,6Z,9Z,12Z,15Z,18Z)-3-Hydroxytetracosapentaenoyl-CoA. (3R,6Z,9Z,12Z,15Z,18Z)-3-Hydroxytetracosapentaenoyl-CoA <=> (2E,6Z,9Z,12Z,15Z,18Z)-Tetracosahexaenoyl-CoA + H2O (R07951, EC 4.2.1.119). Catalysed by (3R)-3-hydroxyacyl-CoA dehydrogenase / 3a,7a,12a-trihydroxy-5b-cholest-24-enoyl-CoA hydratase / enoyl-CoA hydratase 2: 118409354.
7) (3R,6Z,9Z,12Z,15Z,18Z)-3-Hydroxytetracosapentaenoyl-CoA => (6Z,9Z,12Z,15Z,18Z)-3-Oxotetracosapentaenoyl-CoA. (3R,6Z,9Z,12Z,15Z,18Z)-3-Hydroxytetracosapentaenoyl-CoA + NAD+ <=> (6Z,9Z,12Z,15Z,18Z)-3-Oxotetracosapentaenoyl-CoA + NADH + H+ (R07952, EC 1.1.1.-). Catalysed by (3R)-3-hydroxyacyl-CoA dehydrogenase / 3a,7a,12a-trihydroxy-5b-cholest-24-enoyl-CoA hydratase / enoyl-CoA hydratase 2: 118409354.
8) (6Z,9Z,12Z,15Z,18Z)-3-Oxotetracosapentaenoyl-CoA => (4Z,7Z,10Z,13Z,16Z)-Docosapentaenoyl-CoA. (4Z,7Z,10Z,13Z,16Z)-Docosapentaenoyl-CoA + Acetyl-CoA <=> CoA + (6Z,9Z,12Z,15Z,18Z)-3-Oxotetracosapentaenoyl-CoA (R07953, EC 2.3.1.16, 2.3.1.176). Catalysed by acetyl-CoA acyltransferase 1: 118424439; sterol carrier protein 2: 118431877.

[Further reactions]
(4Z,7Z,10Z,13Z,16Z,19Z)-Docosahexaenoyl-CoA => (4Z,7Z,10Z,13Z,16Z,19Z)-Docosahexaenoic acid. (4Z,7Z,10Z,13Z,16Z,19Z)-Docosahexaenoyl-CoA + H2O <=> CoA + (4Z,7Z,10Z,13Z,16Z,19Z)-Docosahexaenoic acid (R08180, EC 3.1.2.2). Catalysed by acyl-coenzyme A thioesterase 1/2/4: 118415661, 118416516, 118419372.
Palmitoyl-CoA => Hexadecanoic acid. Palmitoyl-CoA + H2O <=> CoA + Hexadecanoic acid (R01274, EC 3.1.2.2). Catalysed by acyl-coenzyme A thioesterase 1/2/4: 118415661, 118416516, 118419372; acyl-coenzyme A thioesterase 7: 118423242.
Palmitoyl-CoA => 3-Oxostearoyl-CoA + CO2 + CoA. Malonyl-CoA + Palmitoyl-CoA <=> 3-Oxostearoyl-CoA + CoA + CO2 (R07758, EC 2.3.1.199). Catalysed by elongation of very long chain fatty acids protein 6: 118406088, 118411420, 118418599, 118420714, 118422001, 118431853.
3-Oxostearoyl-CoA + NADPH + H+ => NADP+ + 3-Hydroxyoctadecanoyl-CoA. 3-Oxostearoyl-CoA + NADPH + H+ <=> 3-Hydroxyoctadecanoyl-CoA + NADP+ (R07759, EC 1.1.1.330). Catalysed by 17beta-estradiol 17-dehydrogenase / very-long-chain 3-oxoacyl-CoA reductase: 118413198, 118423409.
3-Hydroxyoctadecanoyl-CoA => (2E)-Octadecenoyl-CoA. 3-Hydroxyoctadecanoyl-CoA <=> (2E)-Octadecenoyl-CoA + H2O (R07760, EC 4.2.1.134). Catalysed by very-long-chain (3R)-3-hydroxyacyl-CoA dehydratase: 118405161, 118410363, 118417843.
NADPH + H+ + (2E)-Octadecenoyl-CoA => Stearoyl-CoA. (2E)-Octadecenoyl-CoA + NADPH + H+ <=> Stearoyl-CoA + NADP+ (R07761, EC 1.3.1.93). Catalysed by very-long-chain enoyl-CoA reductase: 118431796.
Stearoyl-CoA => Oleoyl-CoA. Stearoyl-CoA + 2 Ferrocytochrome b5 + Oxygen + 2 H+ <=> Oleoyl-CoA + 2 Ferricytochrome b5 + 2 H2O (R02222, EC 1.14.19.1). Catalysed by stearoyl-CoA desaturase (Delta-9 desaturase): 118410755, 118411307.
Oleoyl-CoA => (9Z)-Octadecenoic acid. Oleoyl-CoA + H2O <=> CoA + (9Z)-Octadecenoic acid (R08176, EC 3.1.2.2). Catalysed by acyl-coenzyme A thioesterase 1/2/4: 118415661, 118416516, 118419372; acyl-coenzyme A thioesterase 7: 118423242.
Linoleoyl-CoA => gamma-Linolenoyl-CoA. Linoleoyl-CoA + 2 Ferrocytochrome b5 + Oxygen + 2 H+ <=> gamma-Linolenoyl-CoA + 2 Ferricytochrome b5 + 2 H2O (R03814, EC 1.14.19.3). Catalysed by acyl-CoA 6-desaturase (Delta-6 desaturase): 118428221.
gamma-Linolenoyl-CoA => (6Z,9Z,12Z)-Octadecatrienoic acid. gamma-Linolenoyl-CoA + H2O <=> CoA + (6Z,9Z,12Z)-Octadecatrienoic acid (R08181, EC 3.1.2.2). Catalysed by acyl-coenzyme A thioesterase 1/2/4: 118415661, 118416516, 118419372; acyl-coenzyme A thioesterase 7: 118423242.
Linoleoyl-CoA => Linoleate. Linoleoyl-CoA + H2O <=> CoA + Linoleate (R08177, EC 3.1.2.2). Catalysed by acyl-coenzyme A thioesterase 1/2/4: 118415661, 118416516, 118419372; acyl-coenzyme A thioesterase 7: 118423242.
(9Z,12Z,15Z)-Octadecatrienoyl-CoA => (6Z,9Z,12Z,15Z)-Octadecatetraenoyl-CoA. (9Z,12Z,15Z)-Octadecatrienoyl-CoA + 2 Ferrocytochrome b5 + Oxygen + 2 H+ <=> (6Z,9Z,12Z,15Z)-Octadecatetraenoyl-CoA + 2 Ferricytochrome b5 + 2 H2O (R07933, EC 1.14.19.3). Catalysed by acyl-CoA 6-desaturase (Delta-6 desaturase): 118428221.
(9Z,12Z,15Z)-Octadecatrienoyl-CoA => (9Z,12Z,15Z)-Octadecatrienoic acid. (9Z,12Z,15Z)-Octadecatrienoyl-CoA + H2O <=> CoA + (9Z,12Z,15Z)-Octadecatrienoic acid (R08178, EC 3.1.2.2). Catalysed by acyl-coenzyme A thioesterase 1/2/4: 118415661, 118416516, 118419372; acyl-coenzyme A thioesterase 7: 118423242.
Oleoyl-CoA => (6Z,9Z)-Octadecadienoyl-CoA. Oleoyl-CoA + 2 Ferrocytochrome b5 + Oxygen + 2 H+ <=> (6Z,9Z)-Octadecadienoyl-CoA + 2 Ferricytochrome b5 + 2 H2O (R12167, EC 1.14.19.3). Catalysed by acyl-CoA 6-desaturase (Delta-6 desaturase): 118428221.
Stearoyl-CoA => Octadecanoic acid. Stearoyl-CoA + H2O <=> CoA + Octadecanoic acid (R08174, EC 3.1.2.2). Catalysed by acyl-coenzyme A thioesterase 1/2/4: 118415661, 118416516, 118419372; acyl-coenzyme A thioesterase 7: 118423242.
Eicosanoyl-CoA => Icosanoic acid. Eicosanoyl-CoA + H2O <=> CoA + Icosanoic acid (R08175, EC 3.1.2.2). Catalysed by acyl-coenzyme A thioesterase 1/2/4: 118415661, 118416516, 118419372.
(9Z,12Z,15Z,18Z,21Z)-Tetracosapentaenoyl-CoA => (6Z,9Z,12Z,15Z,18Z,21Z)-Tetracosahexaenoyl-CoA. (9Z,12Z,15Z,18Z,21Z)-Tetracosapentaenoyl-CoA + 2 Ferrocytochrome b5 + Oxygen + 2 H+ <=> (6Z,9Z,12Z,15Z,18Z,21Z)-Tetracosahexaenoyl-CoA + 2 Ferricytochrome b5 + 2 H2O (R11110, EC 1.14.19.3). Catalysed by acyl-CoA 6-desaturase (Delta-6 desaturase): 118428221.
(9Z,12Z,15Z,18Z)-Tetracosatetraenoyl-CoA => (6Z,9Z,12Z,15Z,18Z)-Tetracosapentaenoyl-CoA. (9Z,12Z,15Z,18Z)-Tetracosatetraenoyl-CoA + 2 Ferrocytochrome b5 + Oxygen + 2 H+ <=> (6Z,9Z,12Z,15Z,18Z)-Tetracosapentaenoyl-CoA + 2 Ferricytochrome b5 + 2 H2O (R11111, EC 1.14.19.3). Catalysed by acyl-CoA 6-desaturase (Delta-6 desaturase): 118428221.
Icosenoyl-CoA => (8Z,11Z)-Icosadienoyl-CoA. Icosenoyl-CoA + 2 Ferrocytochrome b5 + Oxygen + 2 H+ <=> (8Z,11Z)-Icosadienoyl-CoA + 2 Ferricytochrome b5 + 2 H2O (R12168, EC 1.14.19.3). Catalysed by acyl-CoA 6-desaturase (Delta-6 desaturase): 118428221.
(11Z,14Z,17Z)-Icosatrienoyl-CoA => (8Z,11Z,14Z,17Z)-Icosatetraenoyl-CoA. (11Z,14Z,17Z)-Icosatrienoyl-CoA + 2 Ferrocytochrome b5 + Oxygen + 2 H+ <=> (8Z,11Z,14Z,17Z)-Icosatetraenoyl-CoA + 2 Ferricytochrome b5 + 2 H2O (R12170, EC 1.14.19.3). Catalysed by acyl-CoA 6-desaturase (Delta-6 desaturase): 118428221.
(5Z,8Z,11Z,14Z,17Z)-Icosapentaenoyl-CoA => (5Z,8Z,11Z,14Z,17Z)-Icosapentaenoic acid. (5Z,8Z,11Z,14Z,17Z)-Icosapentaenoyl-CoA + H2O <=> CoA + (5Z,8Z,11Z,14Z,17Z)-Icosapentaenoic acid (R08179, EC 3.1.2.2). Catalysed by acyl-coenzyme A thioesterase 1/2/4: 118415661, 118416516, 118419372.
(11Z,14Z)-Icosadienoyl-CoA => 8,11,14-Eicosatrienoyl-CoA. (11Z,14Z)-Icosadienoyl-CoA + 2 Ferrocytochrome b5 + Oxygen + 2 H+ <=> 8,11,14-Eicosatrienoyl-CoA + 2 Ferricytochrome b5 + 2 H2O (R12171, EC 1.14.19.3). Catalysed by acyl-CoA 6-desaturase (Delta-6 desaturase): 118428221.
8,11,14-Eicosatrienoyl-CoA => Dihomo-gamma-linolenate. 8,11,14-Eicosatrienoyl-CoA + H2O <=> CoA + Dihomo-gamma-linolenate (R08182, EC 3.1.2.2). Catalysed by acyl-coenzyme A thioesterase 1/2/4: 118415661, 118416516, 118419372.
Arachidonyl-CoA => Arachidonate. Arachidonyl-CoA + H2O <=> CoA + Arachidonate (R08183, EC 3.1.2.2). Catalysed by acyl-coenzyme A thioesterase 1/2/4: 118415661, 118416516, 118419372.
Palmitoyl-CoA => Sapienoyl-CoA. Palmitoyl-CoA + 2 Ferrocytochrome b5 + Oxygen + 2 H+ <=> Sapienoyl-CoA + 2 Ferricytochrome b5 + 2 H2O (R12172, EC 1.14.19.3). Catalysed by acyl-CoA 6-desaturase (Delta-6 desaturase): 118428221.
Palmitoyl-CoA => Palmitoleoyl-CoA. Palmitoyl-CoA + 2 Ferrocytochrome b5 + Oxygen + 2 H+ <=> Palmitoleoyl-CoA + 2 Ferricytochrome b5 + 2 H2O (R12173, EC 1.14.19.1). Catalysed by stearoyl-CoA desaturase (Delta-9 desaturase): 118410755, 118411307.

[Other genes on the map]
118413959: elongation of very long chain fatty acids protein 4-like [K10249; EC 2.3.1.199]
118413960: elongation of very long chain fatty acids protein 4-like [K10249; EC 2.3.1.199]
118431686: elongation of very long chain fatty acids protein 4-like [K10249; EC 2.3.1.199]
118410228: elongation of very long chain fatty acids protein 2-like [K10244; EC 2.3.1.199]

[Modules complete in this genome]
Fatty acid elongation in endoplasmic reticulum (M00415)
beta-Oxidation, peroxisome, VLCFA (M00861)
